A KEGG organism pathway
Organism: Fulvivirga maritima (Prokaryotes > Bacteria > Bacteroidota > Fulvivirga)
Genes are placed on KEGG's reference pathway by orthology. The organism may not use every step.

Reactions
3-Oxo-OPC8-CoA => OPC6-CoA. OPC6-CoA + Acetyl-CoA <=> CoA + 3-Oxo-OPC8-CoA (R07891, EC 2.3.1.16). Catalysed by acetyl-CoA acyltransferase: LVD15_06720, LVD15_17050.
3-Oxo-OPC6-CoA => OPC4-CoA. OPC4-CoA + Acetyl-CoA <=> CoA + 3-Oxo-OPC6-CoA (R07895, EC 2.3.1.16). Catalysed by acetyl-CoA acyltransferase: LVD15_06720, LVD15_17050.
3-Oxo-OPC4-CoA => (+)-7-Isojasmonic acid CoA. (+)-7-Isojasmonic acid CoA + Acetyl-CoA <=> CoA + 3-Oxo-OPC4-CoA (R07899, EC 2.3.1.16). Catalysed by acetyl-CoA acyltransferase: LVD15_06720, LVD15_17050.

This pathway is alpha-Linolenic acid metabolism - Fulvivirga maritima.
KEGG pathway fmm00592
Class: Metabolism > Lipid metabolism
